3,4-dihydroxybenzoate biosynthesis in Nonomuraea jabiensis

Class: Aromatic compound metabolism. Proteins placed by automatic annotation (unreviewed entries).

Sub-pathway: 3,4-dihydroxybenzoate from 3-dehydroquinate
Step 2 of 2: 3-dehydroshikimate dehydratase (EC 4.2.1.118). Genes: HD596_007856 (A0A7W9GC74)
  3-dehydroshikimate = 3,4-dihydroxybenzoate + H2O [RHEA:24848]
